Purine metabolism - Myxococcus xanthus
KEGG pathway mxa00230
Organism: Myxococcus xanthus (Prokaryotes > Bacteria > Myxococcota > Myxococcus)
Derived from the reference map by orthology, which does not show that the pathway is active here.
Class: Metabolism > Nucleotide metabolism

De novo purine biosynthesis, PRPP + glutamine => IMP (module M00048, complete in this genome)
1) 5-Phospho-alpha-D-ribose 1-diphosphate + L-Glutamine => 5-Phosphoribosylamine. 5-Phosphoribosylamine + Diphosphate + L-Glutamate <=> L-Glutamine + 5-Phospho-alpha-D-ribose 1-diphosphate + H2O (R01072, EC 2.4.2.14). Catalysed by amidophosphoribosyltransferase: purF (MXAN_1103).
2) 5-Phosphoribosylamine => 5'-Phosphoribosylglycinamide. ATP + 5-Phosphoribosylamine + Glycine <=> ADP + Orthophosphate + 5'-Phosphoribosylglycinamide (R04144, EC 6.3.4.13). Catalysed by phosphoribosylamine---glycine ligase: purD (MXAN_2916).
3) 5'-Phosphoribosylglycinamide => 5'-Phosphoribosyl-N-formylglycinamide. 10-Formyltetrahydrofolate + 5'-Phosphoribosylglycinamide <=> Tetrahydrofolate + 5'-Phosphoribosyl-N-formylglycinamide (R04325, EC 2.1.2.2). Catalysed by phosphoribosylglycinamide formyltransferase 1: purN (MXAN_2700).
4) 5'-Phosphoribosyl-N-formylglycinamide => 2-(Formamido)-N1-(5'-phosphoribosyl)acetamidine. ATP + 5'-Phosphoribosyl-N-formylglycinamide + L-Glutamine + H2O <=> ADP + Orthophosphate + 2-(Formamido)-N1-(5'-phosphoribosyl)acetamidine + L-Glutamate (R04463, EC 6.3.5.3). Catalysed by phosphoribosylformylglycinamidine synthase: purL (MXAN_2349).
5) 2-(Formamido)-N1-(5'-phosphoribosyl)acetamidine => Aminoimidazole ribotide. ATP + 2-(Formamido)-N1-(5'-phosphoribosyl)acetamidine <=> ADP + Orthophosphate + Aminoimidazole ribotide (R04208, EC 6.3.3.1). Catalysed by phosphoribosylformylglycinamidine cyclo-ligase: purM (MXAN_2701).
6) Aminoimidazole ribotide => 5-Carboxyamino-1-(5-phospho-D-ribosyl)imidazole. ATP + Aminoimidazole ribotide + HCO3- <=> ADP + Orthophosphate + 5-Carboxyamino-1-(5-phospho-D-ribosyl)imidazole (R07404, EC 6.3.4.18). Catalysed by 5-(carboxyamino)imidazole ribonucleotide synthase: purK (MXAN_2534).
7) 5-Carboxyamino-1-(5-phospho-D-ribosyl)imidazole <=> 1-(5-Phospho-D-ribosyl)-5-amino-4-imidazolecarboxylate (R07405, EC 5.4.99.18). Catalysed by 5-(carboxyamino)imidazole ribonucleotide mutase: purE (MXAN_2535).
8) 1-(5-Phospho-D-ribosyl)-5-amino-4-imidazolecarboxylate <=> 1-(5'-Phosphoribosyl)-5-amino-4-(N-succinocarboxamide)-imidazole. ATP + 1-(5-Phospho-D-ribosyl)-5-amino-4-imidazolecarboxylate + L-Aspartate <=> ADP + Orthophosphate + 1-(5'-Phosphoribosyl)-5-amino-4-(N-succinocarboxamide)-imidazole (R04591, EC 6.3.2.6). Catalysed by phosphoribosylaminoimidazole-succinocarboxamide synthase: MXAN_2080.
9) 1-(5'-Phosphoribosyl)-5-amino-4-(N-succinocarboxamide)-imidazole <=> 1-(5'-Phosphoribosyl)-5-amino-4-imidazolecarboxamide. 1-(5'-Phosphoribosyl)-5-amino-4-(N-succinocarboxamide)-imidazole <=> Fumarate + 1-(5'-Phosphoribosyl)-5-amino-4-imidazolecarboxamide (R04559, EC 4.3.2.2). Catalysed by adenylosuccinate lyase: purB (MXAN_2079).
10) 1-(5'-Phosphoribosyl)-5-amino-4-imidazolecarboxamide => 1-(5'-Phosphoribosyl)-5-formamido-4-imidazolecarboxamide. 10-Formyltetrahydrofolate + 1-(5'-Phosphoribosyl)-5-amino-4-imidazolecarboxamide <=> Tetrahydrofolate + 1-(5'-Phosphoribosyl)-5-formamido-4-imidazolecarboxamide (R04560, EC 2.1.2.3). Catalysed by phosphoribosylaminoimidazolecarboxamide formyltransferase / IMP cyclohydrolase: purH (MXAN_2914).
11) 1-(5'-Phosphoribosyl)-5-formamido-4-imidazolecarboxamide <=> IMP. IMP + H2O <=> 1-(5'-Phosphoribosyl)-5-formamido-4-imidazolecarboxamide (R01127, EC 3.5.4.10). Catalysed by phosphoribosylaminoimidazolecarboxamide formyltransferase / IMP cyclohydrolase: purH.

Guanine ribonucleotide biosynthesis, IMP => GDP,GTP (module M00050, complete in this genome)
1) IMP => Xanthosine 5'-phosphate. IMP + NAD+ + H2O <=> Xanthosine 5'-phosphate + NADH + H+ (R01130, EC 1.1.1.205). Catalysed by IMP dehydrogenase: guaB (MXAN_3777).
2) Xanthosine 5'-phosphate => GMP. ATP + Xanthosine 5'-phosphate + Ammonia <=> AMP + Diphosphate + GMP (R01230, EC 6.3.5.2). Catalysed by GMP synthase (glutamine-hydrolysing): guaA (MXAN_3775), MXAN_3825, MXAN_5631. Alternatively: ATP + Xanthosine 5'-phosphate + L-Glutamine + H2O <=> AMP + Diphosphate + GMP + L-Glutamate (R01231, EC 6.3.5.2). Catalysed by GMP synthase (glutamine-hydrolysing): guaA, MXAN_3825, MXAN_5631.
3) GMP <=> GDP. ATP + GMP <=> ADP + GDP (R00332, EC 2.7.4.8). Catalysed by guanylate kinase: gmk (MXAN_4705).
4) GDP <=> GTP. ATP + GDP <=> ADP + GTP (R00330, EC 2.7.4.6). Catalysed by nucleoside-diphosphate kinase: ndk (MXAN_3543).

Adenine ribonucleotide biosynthesis, IMP => ADP,ATP (module M00049, complete in this genome)
1) IMP => N6-(1,2-Dicarboxyethyl)-AMP. GTP + IMP + L-Aspartate <=> GDP + Orthophosphate + N6-(1,2-Dicarboxyethyl)-AMP (R01135, EC 6.3.4.4). Catalysed by adenylosuccinate synthase: purA (MXAN_2618).
2) N6-(1,2-Dicarboxyethyl)-AMP => AMP. N6-(1,2-Dicarboxyethyl)-AMP <=> Fumarate + AMP (R01083, EC 4.3.2.2). Catalysed by adenylosuccinate lyase: purB.
3) AMP <=> ADP. ATP + AMP <=> 2 ADP (R00127, EC 2.7.4.3). Catalysed by adenylate kinase: adk (MXAN_3320).
4) ADP <=> ATP. ATP + NDP <=> ADP + Nucleoside triphosphate (R00331, EC 2.7.4.6). Catalysed by nucleoside-diphosphate kinase: ndk.

Deoxyribonucleotide biosynthesis, ADP/GDP/CDP/UDP => dATP/dGTP/dCTP/dUTP (module M00053, complete in this genome)
1) ADP => dADP. dADP + Thioredoxin disulfide + H2O <=> Thioredoxin + ADP (R02017, EC 1.17.4.1). Catalysed by ribonucleoside-diphosphate reductase alpha chain: MXAN_5057, MXAN_2925; ribonucleoside-diphosphate reductase beta chain: MXAN_5058.
2) dADP <=> dATP. ATP + dADP <=> ADP + dATP (R01137, EC 2.7.4.6). Catalysed by nucleoside-diphosphate kinase: ndk.
3) New starting compound: GDP => dGDP. dGDP + Thioredoxin disulfide + H2O <=> GDP + Thioredoxin (R02019, EC 1.17.4.1). Catalysed by ribonucleoside-diphosphate reductase alpha chain: MXAN_5057, MXAN_2925; ribonucleoside-diphosphate reductase beta chain: MXAN_5058.
4) dGDP <=> dGTP. ATP + dGDP <=> ADP + dGTP (R01857, EC 2.7.4.6). Catalysed by nucleoside-diphosphate kinase: ndk.
5) New starting compound: CDP => dCDP. dCDP + Thioredoxin disulfide + H2O <=> Thioredoxin + CDP (R02024, EC 1.17.4.1). Catalysed by ribonucleoside-diphosphate reductase alpha chain: MXAN_5057, MXAN_2925; ribonucleoside-diphosphate reductase beta chain: MXAN_5058.
6) dCDP => dCTP. ATP + dCDP <=> ADP + dCTP (R02326, EC 2.7.4.6). Catalysed by nucleoside-diphosphate kinase: ndk.
7) New starting compound: UDP => dUDP. dUDP + Thioredoxin disulfide + H2O <=> Thioredoxin + UDP (R02018, EC 1.17.4.1). Catalysed by ribonucleoside-diphosphate reductase alpha chain: MXAN_5057, MXAN_2925; ribonucleoside-diphosphate reductase beta chain: MXAN_5058.
8) dUDP => dUTP. ATP + dUDP <=> ADP + dUTP (R02331, EC 2.7.4.6). Catalysed by nucleoside-diphosphate kinase: ndk.

Adenine ribonucleotide degradation, AMP => Urate (module M00958, partly present)
1) AMP => IMP. Reaction R00181. No gene is listed for this step.
2) IMP => Inosine. IMP + H2O <=> Inosine + Orthophosphate (R01126, EC 3.1.3.5). Catalysed by 5'-nucleotidase: MXAN_5325, MXAN_5361; 5'/3'-nucleotidase: surE (MXAN_4450); 5'-nucleotidase / UDP-sugar diphosphatase: MXAN_2236, MXAN_2470, MXAN_2661, MXAN_4364.
3) From the substrate of step 1: AMP => Adenosine. AMP + H2O <=> Adenosine + Orthophosphate (R00183, EC 3.1.3.5). Catalysed by 5'-nucleotidase: MXAN_5325, MXAN_5361; 5'/3'-nucleotidase: surE; 5'-nucleotidase / UDP-sugar diphosphatase: MXAN_2236, MXAN_2470, MXAN_2661, MXAN_4364.
4) Adenosine => Inosine. Adenosine + H2O <=> Inosine + Ammonia (R01560, EC 3.5.4.4). Catalysed by adenosine deaminase: MXAN_3029, add (MXAN_1519); purine-nucleoside/S-methyl-5'-thioadenosine phosphorylase / adenosine deaminase: MXAN_2999.
5) Inosine <=> Hypoxanthine. Inosine + Orthophosphate <=> Hypoxanthine + alpha-D-Ribose 1-phosphate (R01863, EC 2.4.2.1). Catalysed by purine-nucleoside phosphorylase: deoD (MXAN_2306); purine-nucleoside/S-methyl-5'-thioadenosine phosphorylase / adenosine deaminase: MXAN_2999.
6) Hypoxanthine => Xanthine. Hypoxanthine + NAD+ + H2O <=> Xanthine + NADH + H+ (R01768, EC 1.17.1.4). Catalysed by xanthine dehydrogenase large subunit: MXAN_3143.
7) Xanthine => Urate. Xanthine + NAD+ + H2O <=> Urate + NADH + H+ (R02103, EC 1.17.1.4). Catalysed by xanthine dehydrogenase large subunit: MXAN_3143.

Guanine ribonucleotide degradation, GMP => Urate (module M00959, partly present)
1) GMP => Guanosine. GMP + H2O <=> Guanosine + Orthophosphate (R01227, EC 3.1.3.5). Catalysed by 5'-nucleotidase: MXAN_5325, MXAN_5361; 5'/3'-nucleotidase: surE; 5'-nucleotidase / UDP-sugar diphosphatase: MXAN_2236, MXAN_2470, MXAN_2661, MXAN_4364.
2) Guanosine <=> Guanine. Guanosine + Orthophosphate <=> Guanine + alpha-D-Ribose 1-phosphate (R02147, EC 2.4.2.1). Catalysed by purine-nucleoside phosphorylase: deoD; purine-nucleoside/S-methyl-5'-thioadenosine phosphorylase / adenosine deaminase: MXAN_2999.
3) Guanine => Xanthine. Guanine + H2O <=> Xanthine + Ammonia (R01676, EC 3.5.4.3). Catalysed by guanine deaminase: MXAN_5421.
4) Xanthine => Urate. Reaction R02103 (MXAN_3143), as in step 7 of module M00958.

Further reactions
- D-Ribose 5-phosphate => 5-Phospho-alpha-D-ribose 1-diphosphate. ATP + D-Ribose 5-phosphate <=> AMP + 5-Phospho-alpha-D-ribose 1-diphosphate (R01049, EC 2.7.6.1). Catalysed by ribose-phosphate pyrophosphokinase: prs (MXAN_5075), MXAN_7156.
- 1-(5'-Phosphoribosyl)-5-amino-4-imidazolecarboxamide <=> 5-Amino-4-imidazolecarboxyamide. 1-(5'-Phosphoribosyl)-5-amino-4-imidazolecarboxamide + Diphosphate <=> 5-Amino-4-imidazolecarboxyamide + 5-Phospho-alpha-D-ribose 1-diphosphate (R04378, EC 2.4.2.7). Catalysed by adenine phosphoribosyltransferase: apt (MXAN_5352).
- Hypoxanthine => IMP. IMP + Diphosphate <=> Hypoxanthine + 5-Phospho-alpha-D-ribose 1-diphosphate (R01132, EC 2.4.2.8). Catalysed by hypoxanthine phosphoribosyltransferase: hpt (MXAN_5070).
- Adenine <=> Deoxyadenosine. Deoxyadenosine + Orthophosphate <=> Adenine + 2-Deoxy-D-ribose 1-phosphate (R02557, EC 2.4.2.1). Catalysed by purine-nucleoside phosphorylase: deoD.
- Deoxyadenosine => dAMP. ATP + Deoxyadenosine <=> ADP + dAMP (R02089, EC 2.7.1.76). Catalysed by deoxyadenosine/deoxycytidine kinase: MXAN_3331, MXAN_2591.
- dAMP <=> dADP. ATP + dAMP <=> ADP + dADP (R01547, EC 2.7.4.3). Catalysed by adenylate kinase: adk.
- dAMP <=> Deoxyadenosine. dAMP + H2O <=> Deoxyadenosine + Orthophosphate (R02088, EC 3.1.3.5). Catalysed by 5'-nucleotidase: MXAN_5325, MXAN_5361; 5'/3'-nucleotidase: surE; 5'-nucleotidase / UDP-sugar diphosphatase: MXAN_2236, MXAN_2470, MXAN_2661, MXAN_4364.
- Deoxyadenosine => Deoxyinosine. Deoxyadenosine + H2O <=> Deoxyinosine + Ammonia (R02556, EC 3.5.4.4). Catalysed by adenosine deaminase: MXAN_3029, add.
- Deoxyinosine <=> Hypoxanthine. Deoxyinosine + Orthophosphate <=> Hypoxanthine + 2-Deoxy-D-ribose 1-phosphate (R02748, EC 2.4.2.1). Catalysed by purine-nucleoside phosphorylase: deoD.
- AMP <=> Adenine. AMP + Diphosphate <=> Adenine + 5-Phospho-alpha-D-ribose 1-diphosphate (R00190, EC 2.4.2.7). Catalysed by adenine phosphoribosyltransferase: apt.
- Adenosine <=> Adenine. Adenosine + Orthophosphate <=> Adenine + alpha-D-Ribose 1-phosphate (R01561, EC 2.4.2.1). Catalysed by purine-nucleoside phosphorylase: deoD; purine-nucleoside/S-methyl-5'-thioadenosine phosphorylase / adenosine deaminase: MXAN_2999.
- Xanthine => Xanthosine 5'-phosphate. Xanthosine 5'-phosphate + Diphosphate <=> Xanthine + 5-Phospho-alpha-D-ribose 1-diphosphate (R02142, EC 2.4.2.8). Catalysed by hypoxanthine phosphoribosyltransferase: hpt.
- Xanthosine 5'-phosphate => Xanthosine. Xanthosine 5'-phosphate + H2O <=> Xanthosine + Orthophosphate (R02719, EC 3.1.3.5). Catalysed by 5'-nucleotidase: MXAN_5325, MXAN_5361; 5'/3'-nucleotidase: surE; 5'-nucleotidase / UDP-sugar diphosphatase: MXAN_2236, MXAN_2470, MXAN_2661, MXAN_4364.
- Xanthosine <=> Xanthine. Xanthosine + Orthophosphate <=> Xanthine + alpha-D-Ribose 1-phosphate (R02297, EC 2.4.2.1). Catalysed by purine-nucleoside phosphorylase: deoD.
- ATP => AMP. ATP + H2O <=> AMP + Diphosphate (R00087, EC 3.6.1.9). Catalysed by nucleoside triphosphate diphosphatase: MXAN_4741.
- ATP => 3',5'-Cyclic AMP. ATP <=> 3',5'-Cyclic AMP + Diphosphate (R00089, EC 4.6.1.1). Catalysed by adenylate cyclase: MXAN_7396, MXAN_2723, MXAN_0639, MXAN_3956, MXAN_1134, MXAN_4256, MXAN_4188, MXAN_1273, MXAN_4545, MXAN_6571, MXAN_0873.
- 3',5'-Cyclic AMP => AMP. 3',5'-Cyclic AMP + H2O <=> AMP (R00191, EC 3.1.4.53). Catalysed by 3',5'-cyclic-AMP phosphodiesterase: MXAN_0267, MXAN_5131.
- Guanine => GMP. GMP + Diphosphate <=> Guanine + 5-Phospho-alpha-D-ribose 1-diphosphate (R01229, EC 2.4.2.8). Catalysed by hypoxanthine phosphoribosyltransferase: hpt.
- dGTP => dGMP. dGTP + H2O <=> dGMP + Diphosphate (R01855, EC 3.6.1.-). Catalysed by XTP/dITP diphosphohydrolase: MXAN_2005.
- dGMP <=> Deoxyguanosine. dGMP + H2O <=> Deoxyguanosine + Orthophosphate (R01968, EC 3.1.3.5). Catalysed by 5'-nucleotidase: MXAN_5325, MXAN_5361; 5'/3'-nucleotidase: surE; 5'-nucleotidase / UDP-sugar diphosphatase: MXAN_2236, MXAN_2470, MXAN_2661, MXAN_4364.
- dGMP <=> dGDP. ATP + dGMP <=> ADP + dGDP (R02090, EC 2.7.4.8). Catalysed by guanylate kinase: gmk.
- N6-Succino-2-amino-2'-deoxyadenylate => dZMP. N6-Succino-2-amino-2'-deoxyadenylate <=> dZMP + Fumarate (R12851, EC 4.3.2.2). Catalysed by adenylosuccinate lyase: purB.
- dZMP => dZDP. dZMP + ATP <=> dZDP + ADP (R12852, EC 2.7.4.8). Catalysed by guanylate kinase: gmk.
- dZDP => dZTP. dZDP + ATP <=> dZTP + ADP (R12853, EC 2.7.4.6). Catalysed by nucleoside-diphosphate kinase: ndk.
- Deoxyguanosine <=> Guanine. Deoxyguanosine + Orthophosphate <=> Guanine + 2-Deoxy-D-ribose 1-phosphate (R01969, EC 2.4.2.1). Catalysed by purine-nucleoside phosphorylase: deoD.
- dGTP => Deoxyguanosine. dGTP + H2O <=> Deoxyguanosine + Triphosphate (R01856, EC 3.1.5.1). Catalysed by dGTPase: MXAN_5163.
- GTP => GMP. GTP + H2O <=> GMP + Diphosphate (R00426, EC 3.6.1.9). Catalysed by nucleoside triphosphate diphosphatase: MXAN_4741.
- GTP => Guanosine 3'-diphosphate 5'-triphosphate. ATP + GTP <=> AMP + Guanosine 3'-diphosphate 5'-triphosphate (R00429, EC 2.7.6.5). Catalysed by GTP diphosphokinase / guanosine-3',5'-bis(diphosphate) 3'-diphosphatase: relA (MXAN_3204).
- Guanosine 3'-diphosphate 5'-triphosphate <=> Guanosine 3',5'-bis(diphosphate). Guanosine 3'-diphosphate 5'-triphosphate + H2O <=> Guanosine 3',5'-bis(diphosphate) + Orthophosphate (R03409, EC 3.6.1.11, 3.6.1.40). Catalysed by exopolyphosphatase / guanosine-5'-triphosphate,3'-diphosphate pyrophosphatase: MXAN_6322, MXAN_5759.
- Guanosine 3',5'-bis(diphosphate) <=> GDP. Guanosine 3',5'-bis(diphosphate) + H2O <=> GDP + Diphosphate (R00336, EC 3.1.7.2). Catalysed by GTP diphosphokinase / guanosine-3',5'-bis(diphosphate) 3'-diphosphatase: relA.
- GTP => 3',5'-Cyclic GMP. GTP <=> 3',5'-Cyclic GMP + Diphosphate (R00434, EC 4.6.1.1). Catalysed by adenylate cyclase: MXAN_7396, MXAN_2723, MXAN_0639, MXAN_3956, MXAN_1134, MXAN_4256, MXAN_4188, MXAN_1273, MXAN_4545, MXAN_6571, MXAN_0873.
- IDP <=> ITP. ATP + IDP <=> ADP + ITP (R00722, EC 2.7.4.6). Catalysed by nucleoside-diphosphate kinase: ndk.
- ITP => IMP. ITP + H2O <=> IMP + Diphosphate (R00720, EC 3.6.1.66). Catalysed by XTP/dITP diphosphohydrolase: MXAN_2005; nucleoside triphosphate diphosphatase: MXAN_4741.
- ADP-ribose => D-Ribose 5-phosphate. ADP-ribose + H2O <=> AMP + D-Ribose 5-phosphate (R01054, EC 3.6.1.13, 3.6.1.-). Catalysed by ADP-ribose diphosphatase: MXAN_2662.
- alpha-D-Ribose 1-phosphate <=> D-Ribose 5-phosphate (R01057, EC 5.4.2.2). Catalysed by phosphoglucomutase: pgm (MXAN_4888); phosphomannomutase / phosphoglucomutase: algC (MXAN_6499).
- XTP => Xanthosine 5'-phosphate. XTP + H2O <=> Xanthosine 5'-phosphate + Diphosphate (R02720, EC 3.6.1.66). Catalysed by XTP/dITP diphosphohydrolase: MXAN_2005.
- dIDP <=> dITP. ATP + dIDP <=> ADP + dITP (R03530, EC 2.7.4.6). Catalysed by nucleoside-diphosphate kinase: ndk.
- dITP => 2'-Deoxyinosine 5'-phosphate. dITP + H2O <=> 2'-Deoxyinosine 5'-phosphate + Diphosphate (R03531, EC 3.6.1.66). Catalysed by XTP/dITP diphosphohydrolase: MXAN_2005.
- 2',3'-Cyclic AMP => 3'-AMP. 2',3'-Cyclic AMP + H2O <=> 3'-AMP (R03537, EC 3.1.4.16). Catalysed by 2',3'-cyclic-nucleotide 2'-phosphodiesterase / 3'-nucleotidase: MXAN_6266; 2',3'-cyclic-nucleotide 2'-phosphodiesterase: MXAN_2977.
- 3'-AMP => Adenosine. 3'-AMP + H2O <=> Adenosine + Orthophosphate (R01562, EC 3.1.3.6). Catalysed by 2',3'-cyclic-nucleotide 2'-phosphodiesterase / 3'-nucleotidase: MXAN_6266; 5'/3'-nucleotidase: surE.
- 2',3'-Cyclic GMP => Guanosine 3'-phosphate. 2',3'-Cyclic GMP + H2O <=> Guanosine 3'-phosphate (R05135, EC 3.1.4.16). Catalysed by 2',3'-cyclic-nucleotide 2'-phosphodiesterase / 3'-nucleotidase: MXAN_6266; 2',3'-cyclic-nucleotide 2'-phosphodiesterase: MXAN_2977.
- Guanosine 3'-phosphate => Guanosine. Guanosine 3'-phosphate + H2O <=> Guanosine + Orthophosphate (R02148, EC 3.1.3.6). Catalysed by 2',3'-cyclic-nucleotide 2'-phosphodiesterase / 3'-nucleotidase: MXAN_6266; 5'/3'-nucleotidase: surE.
- Sulfate => Adenylyl sulfate. ATP + Sulfate <=> Diphosphate + Adenylyl sulfate (R00529, EC 2.7.7.4). Catalysed by sulfate adenylyltransferase subunit 1: cysN (MXAN_2336); sulfate adenylyltransferase subunit 2: cysD (MXAN_2337).
- Adenylyl sulfate => 3'-Phosphoadenylyl sulfate. ATP + Adenylyl sulfate <=> ADP + 3'-Phosphoadenylyl sulfate (R00509, EC 2.7.1.25). Catalysed by adenylylsulfate kinase: MXAN_4064, cysC (MXAN_3487).

Modules complete in this genome
- De novo purine biosynthesis, PRPP + glutamine => IMP (M00048)
- Adenine ribonucleotide biosynthesis, IMP => ADP,ATP (M00049)
- Guanine ribonucleotide biosynthesis, IMP => GDP,GTP (M00050)
- Deoxyribonucleotide biosynthesis, ADP/GDP/CDP/UDP => dATP/dGTP/dCTP/dUTP (M00053)
- PRPP biosynthesis, ribose-5P => PRPP (M00005)
